Protein biosynthesis > ribosome biogenesis > large ribosomal subunit (LSU) > LSU proteome > component RPL23a
Eucalyptus grandis, MapMan bin assignment (PLAZA 5.0)

Identifier: 17.1.2.1.24
Parent bin: Protein biosynthesis > ribosome biogenesis > large ribosomal subunit (LSU) > LSU proteome

Genes assigned to this bin (2):
- Eucgr.L03160
- LOC104454264 (60S ribosomal protein L23a)
